L-threonine biosynthesis in Sphingobacterium alkalisoli

Class: Amino-acid biosynthesis. Proteins placed by automatic annotation (unreviewed entries).

Sub-pathway: L-threonine from L-aspartate
Step 1 of 5: aspartate kinase (EC 2.7.2.4). Genes: FAZ19_12315 (A0A4U0H2Z8), FAZ19_12830 (A0A4V5LYB8)
  L-aspartate + ATP = 4-phospho-L-aspartate + ADP [RHEA:23776]
Step 1 of 5: aspartate kinase (EC 2.7.2.4); homoserine dehydrogenase (EC 1.1.1.3). Genes: thrA (FAZ19_06145, A0A4U0H7Y9)
  L-aspartate + ATP = 4-phospho-L-aspartate + ADP [RHEA:23776]
  L-homoserine + NAD(+) = L-aspartate 4-semialdehyde + NADH + H(+) [RHEA:15757]
  L-homoserine + NADP(+) = L-aspartate 4-semialdehyde + NADPH + H(+) [RHEA:15761]
Step 2 of 5: aspartate-semialdehyde dehydrogenase (EC 1.2.1.11). Genes: asd (FAZ19_01975, A0A4U0H8C8)
  L-aspartate 4-semialdehyde + phosphate + NADP(+) = 4-phospho-L-aspartate + NADPH + H(+) [RHEA:24284]
Step 3 of 5: homoserine dehydrogenase (EC 1.1.1.3). Genes: FAZ19_08825 (A0A4U0H5R4)
  L-homoserine + NADP(+) = L-aspartate 4-semialdehyde + NADPH + H(+) [RHEA:15761]
Step 4 of 5: homoserine kinase (EC 2.7.1.39). Genes: thrB (FAZ19_06150, A0A4U0H735)
  L-homoserine + ATP = O-phospho-L-homoserine + ADP + H(+) [RHEA:13985]
Step 5 of 5: threonine synthase (EC 4.2.3.1). Genes: thrC (FAZ19_06155, A0A4U0H490)
  O-phospho-L-homoserine + H2O = L-threonine + phosphate [RHEA:10840]
